IMP biosynthesis via salvage pathway in Pyricularia grisea

Class: Purine metabolism. Proteins placed by automatic annotation (unreviewed entries).

Other members. Genes: PgNI_07486 (A0A6P8B072)
